Glutamine biosynthesis I

Organism: Brassica napus
Source: Plant Reactome R-BNA-1119293; GO: L-glutamine biosynthetic process (GO:1901704)

Inferred computationally, by protein orthology, from the curated rice pathway; names of forms and residue numbers follow that pathway's proteins.

Part of: Amino acid biosynthesis

Steps (the source gives no order):

Reaction 1: Formation of L-Gln from L-Glu in cytosol
NH3 + ATP + L-Glu => ADP + L-Gln + Pi
Location: cytosol
Enzyme or catalyst: glutamate-ammonia ligase, glutamine synthetase activity (EC 6.3.1.2)
Where:
  L-Glu = L-glutamate(1-)
  L-Gln = L-glutamine zwitterion
  glutamate-ammonia ligase = any of GSBRNA2T00038355001, Homologues of glutamate-ammonia ligase
  Homologues of glutamate-ammonia ligase = any of LOC106360412, GSBRNA2T00101764001, LOC106429263, GSBRNA2T00137462001, GSBRNA2T00123970001, LOC106347406, LOC106402549, GSBRNA2T00153866001
Leads on, in another pathway, to: L-glutamine+2-oxaloglutarate+ 2 reduced ferredoxins->2 L-glutamate+2 oxidized ferredoxins (in Glutamate biosynthesis V); glutamate synthesis (NADH dependent) plastidic (in Glutamate biosynthesis IV)

Reaction 2: Formation of L-Gln from L-Glu in plastid
ATP + L-Glu + NH3 => ADP + L-Gln + Pi
Location: plastid stroma
Enzyme or catalyst: Homologues of glutamate-ammonia ligase, glutamine synthetase activity (EC 6.3.1.2)
Leads on, in another pathway, to: Conversion of L-Gln to L-Glu catalyzed by NADH-GOGAT (in Ammonia assimilation cycle); Conversion of L-Gln to L-Glu catalyzed by Fd-GOGAT (in Ammonia assimilation cycle)

Genes (13): GLN2, GSBRNA2T00038355001, GSBRNA2T00092908001, GSBRNA2T00101764001, GSBRNA2T00123970001, GSBRNA2T00137462001, GSBRNA2T00140115001, GSBRNA2T00153866001, LOC106347406, LOC106360412, LOC106390791, LOC106402549, LOC106429263